4 hydroxyphenylacetate catabolism in Desulfuromusa kysingii DSM 7343
Subsystem of EMBL GEMs Desulfuromusa kysingii DSM 7343, a genome-scale metabolic model of Desulfuromusa kysingii DSM 7343. It holds 6 reactions and 1 gene.
The model file names no subsystems; reactions are grouped by the subsystem or pathway that their identifiers have in BiGG, VMH, KEGG or MetaCyc, so a group may be only a fragment of its pathway.

1. 4 hydroxyphenylacetate 3 monooxygenase FADH2, EC 1.14.14.9
   FADH2 + O2 + 4-Hydroxyphenylacetate => FAD + H2O + 3-4-Dihydroxyphenylacetate  (cytosol)

2. 3 4 dihydroxyphenylacetate 2 3 dioxygenase, EC 1.13.11.15
   O2 + 3-4-Dihydroxyphenylacetate => H+ + 2-Hydroxy-5-carboxymethylmuconate-Semialdehyde  (cytosol)

3. 5 carboxymethyl 2 hydroxymuconate delta isomerase, EC 5.3.3.10
   5-Carboxymethyl-2-hydroxymuconate => 5-Carboxy-2-oxohept-3-enedioate  (cytosol)

4. 5 carboxy 2 oxohept 3 enedioate decarboxylation
   H+ + 5-Carboxy-2-oxohept-3-enedioate => CO2 + 2-Hydroxyhepta-2-4-dienedioate  (cytosol)
   Genes: WP_092344574.1

5. 2hh24dd hydratase
   H2O + 2-Hydroxyhepta-2-4-dienedioate => 4-Hydroxy-2-ketopimelate  (cytosol)

6. 4h2kpi Lyase, EC 4.1.2.52
   4-Hydroxy-2-ketopimelate => Pyruvate + Succinic semialdehyde  (cytosol)